AGORA2 Timonella senegalensis JC301: Citric acid cycle
Organism: Timonella senegalensis JC301
16 reactions and 12 genes.

reaction | equation | compartment | EC | gene rule | PMID
ACONTa: aconitase (half-reaction A, Citrate hydro-lyase) | Citrate <-> cis-Aconitate + H2O | cytosol | 4.2.1.3 | HGSM_RS06185 and HGSM_RS06185 | -
ACONTb: aconitase (half-reaction B, Isocitrate hydro-lyase) | cis-Aconitate + H2O <-> Isocitrate | cytosol | 4.2.1.3 | HGSM_RS06185 and HGSM_RS06185 | -
ICL: Isocitrate lyase | Isocitrate -> glyoxylate + Succinate | cytosol | 4.1.3.1 | HGSM_RS04780 | -
SUCD1: succinate dehydrogenase | FAD + Succinate <-> FADH2 + Fumarate | cytosol | 1.3.5.2 | HGSM_RS08425 or HGSM_RS08420 or (HGSM_RS08415 and HGSM_RS08410 and unknown gene) | -
FRD2: fumarate reductase | Fumarate + Menaquinol 8 -> Menaquinone 8 + Succinate | cytosol | 1.3.99.1 | HGSM_RS08415 or (unknown gene and HGSM_RS08420 and unknown genes and HGSM_RS08425) or (HGSM_RS08415 and HGSM_RS08410) | -
MDH3: Malate dehydrogenase (menaquinone 8 as acceptor) | L-malate + Menaquinone 8 -> Menaquinol 8 + Oxaloacetate | cytosol | 1.1.5.4 | HGSM_RS05335 | -
MDH: Malate Dehydrogenase | L-malate + NAD+ <-> H+ + NADH + Oxaloacetate | cytosol | 1.1.1.299, 1.1.1.37 | HGSM_RS07835 | -
OAASr: Oxaloacetate synthase, reversible | Citrate + CoA + H+ <-> Acetyl-CoA + H2O + Oxaloacetate | cytosol | 2.3.3.1, 2.3.3.3, 4.1.3.7 | HGSM_RS08335 | -
SUCDi: succinate dehydrogenase (irreversible) | Ubiquinone-8 + Succinate -> Fumarate + Ubiquinol-8 | cytosol | 1.3.5.2 | HGSM_RS08415 or (unknown gene and HGSM_RS08420 and unknown genes and HGSM_RS08425) or (HGSM_RS08410 and HGSM_RS08415) | -
FRD3: fumarate reductase | 2-Demethylmenaquinol 8 + Fumarate -> 2-Demethylmenaquinone 8 + Succinate | cytosol | 1.3.99.1 | HGSM_RS08415 or (HGSM_RS08425 and unknown genes and HGSM_RS08420 and unknown gene) or (HGSM_RS08415 and HGSM_RS08410) | -
SUCOAS: succinyl-CoA synthetase (ADP-forming) | ATP + CoA + Succinate <-> ADP + phosphate + Succinyl-CoA | cytosol | 6.2.1.5 | HGSM_RS00015 and HGSM_RS00010 | -
FRD7: fumarate reductase | Fumarate + Ubiquinol-8 -> Ubiquinone-8 + Succinate | cytosol | 1.3.99.1 | - | -
FUM: Fumarase | Fumarate + H2O <-> L-malate | cytosol | 4.2.1.2 | HGSM_RS08090 | -
MALFADOi: (S)-Malate:FAD oxidoreductase, irreversible | FAD + L-malate -> FADH2 + Oxaloacetate | cytosol | - | HGSM_RS05335 | -
MDH2: Malate dehydrogenase (ubiquinone 8 as acceptor) | L-malate + Ubiquinone-8 -> Oxaloacetate + Ubiquinol-8 | cytosol | 1.1.5.4 | HGSM_RS05335 | -
SUCD4: succinate dehyrdogenase | FADH2 + Ubiquinone-8 <-> FAD + Ubiquinol-8 | cytosol | 1.3.99.1 | (HGSM_RS08415 and HGSM_RS08410) or HGSM_RS08425 or HGSM_RS08420 | -